MapMan bin: Lipid metabolism > glycerolipid biosynthesis > phosphatidylethanolamine
Species: Zostera marina
Database: MapMan bin assignment (PLAZA 5.0)
Identifier: 5.2.4
Parent bin: Lipid metabolism > glycerolipid biosynthesis
Child terms with annotated genes: Lipid metabolism > glycerolipid biosynthesis > phosphatidylethanolamine > CDP-ethanolamine pathway (5); Lipid metabolism > glycerolipid biosynthesis > phosphatidylethanolamine > extramitochondrial phosphatidylserine decarboxylation pathway (1); Lipid metabolism > glycerolipid biosynthesis > phosphatidylethanolamine > mitochondrial phosphatidylserine decarboxylation pathway (7); Lipid metabolism > glycerolipid biosynthesis > phosphatidylethanolamine > lyso-phosphatidylethanolamine acyltransferase (LPEAT) (4)

Lipid metabolism > glycerolipid biosynthesis > phosphatidylethanolamine > CDP-ethanolamine pathway (5):
Zosma01g31730, Zosma01g32760, Zosma04g25050, Zosma05g02810, Zosma06g13080

Lipid metabolism > glycerolipid biosynthesis > phosphatidylethanolamine > extramitochondrial phosphatidylserine decarboxylation pathway (1):
- Zosma05g16240

Lipid metabolism > glycerolipid biosynthesis > phosphatidylethanolamine > mitochondrial phosphatidylserine decarboxylation pathway (7):
- Zosma01g03370
- Zosma01g37290
- Zosma01g41750
- Zosma02g05810
- Zosma02g24730
- Zosma03g07850
- Zosma04g19830

Lipid metabolism > glycerolipid biosynthesis > phosphatidylethanolamine > lyso-phosphatidylethanolamine acyltransferase (LPEAT) (4):
- Zosma04g03190
- Zosma02g15810
- Zosma06g11030
- Zosma06g05190
